DTTP biosynthesis in Enterococcus canintestini

Class: Pyrimidine metabolism. Proteins placed by automatic annotation (unreviewed entries).

Member: thymidylate synthase (EC 2.1.1.45). Genes: thyA (AKL21_08945, A0A1L8RAQ5)
  dUMP + (6R)-5,10-methylene-5,6,7,8-tetrahydrofolate = 7,8-dihydrofolate + dTMP [RHEA:12104]
